Organism: Proteiniclasticum ruminis. Proteins placed by automatic annotation (unreviewed entries).

Other members. Genes: lspA (SAMN04488695_101606, A0A1I4YJ05)

Pathway: lipoprotein biosynthesis (signal peptide cleavage) (protein modification) in Proteiniclasticum ruminis.
